Organism: Carpinus fangiana
Source: MapMan bin assignment (PLAZA 5.0)

Serine decarboxylase (1):
Cfa005574

Kinase (1):
Cfa003355

CTP:phosphorylethanolamine cytidylyltransferase (1):
Cfa016979

Aminoalcohol phosphotransferase (1):
Cfa024311

MapMan bin: Lipid metabolism > glycerolipid biosynthesis > phosphatidylethanolamine > CDP-ethanolamine pathway
Identifier: 5.2.4.1
Parent bin: Lipid metabolism > glycerolipid biosynthesis > phosphatidylethanolamine
Child terms with annotated genes: Lipid metabolism > glycerolipid biosynthesis > phosphatidylethanolamine > CDP-ethanolamine pathway > serine decarboxylase (1); Lipid metabolism > glycerolipid biosynthesis > phosphatidylethanolamine > CDP-ethanolamine pathway > ethanolamine kinase (1); Lipid metabolism > glycerolipid biosynthesis > phosphatidylethanolamine > CDP-ethanolamine pathway > CTP:phosphorylethanolamine cytidylyltransferase (1); Lipid metabolism > glycerolipid biosynthesis > phosphatidylethanolamine > CDP-ethanolamine pathway > aminoalcohol phosphotransferase (1)
